Organism: Rattus norvegicus (translated from human by orthology)
Evidence: text mining, prediction, high-throughput screens or automatic expansion of pathway diagrams; not curated as such by hand

Text-mined or predicted regulation:
Transcription factors without a cited paper, each regulates transcription of [this gene product]: A0A0G2JXN7, A0A0G2K7Q3, A0A8I5ZJF5, A0A8I6GBK7, A6HIJ2, A6HJ62, A6HRJ3, A6HTZ6, A6I0N3, A6JX14, A6K0R2, A6KC47, Atf2, Bach2, Bcl6, Bhlhe40, Cebpd, Creb1, Creb3l1, Crem, E2f5, F7EYG9, Foxk2, Foxm1, Foxp2, Irf2, Klf1, Klf6, Lyl1, Maf, Mef2c, Mynn, Neurod1, Nfya, Nr2f2, Nr4a1, Nrf1, Pax5, Prox1, Runx1, Runx3, Rxra, Smad5, Sp4, Srebf1, Srebf2, Tbp, Tcf3, Tcf7, Tfdp1, Thap1, Zc3h8, Zeb1, Zeb2, Zfp1007l1, Zfp273l-ps1, Zkscan1, Znf24, Znf740 [ReMap, DoRothEA confidence D]; A0A8I5ZMQ8, Fos, Gata3, Prdm14, Tfap2c, Zfp263 [PAZAR, DoRothEA confidence D]; A0A8I5ZY95 [HOCOMOCO, JASPAR, ReMap, DoRothEA confidence C]; A6IBW0, A6J8V5, A6JIQ4, A6JNT8, A6KID6, Bclaf1, Fosl1, Gata2, Jun, Max, Rad21, Setdb1, Sin3a, Smc3, Sp1, Spi1, Taf1, Zbtb7a [ENCODE-proximal]; E2f4 [ENCODE-proximal, PAZAR, DoRothEA confidence D]; E2f6, Myc, Yy1 [ENCODE-proximal, ReMap, DoRothEA confidence D]; Egr1, Ets1 [ENCODE-proximal, PAZAR, ReMap, DoRothEA confidence B]; Nfatc1 [ARACNe-GTEx, ReMap, DoRothEA confidence C]

Target: A6JUD9
Identifier: A6JUD9